One subsystem of phaeogem Undaria pinnatifida, a genome-scale metabolic model of Undaria pinnatifida: 4 reactions and 6 genes.

reaction | equation | compartment | EC | gene rule | PMID
Trimethylaminoacetate:L-homosysteine S-methyltransferase | L-homocysteine + glycine betaine → L-methionine + N,N-dimethylglycine | cytosol | - | predicted_Ecto_sp3_F_contig30413_8943_1_vs_LG01 | -
5,10-Methylenetetrahydrofolate:glycine hydroxymethyltransferase | L-serine + a tetrahydrofolate ⇌ glycine + a 5,10-methylenetetrahydrofolate + H2O | cytosol | - | (UNPIN0123CG0060) or (UNPIN0134CG0200) or (UNPIN1848CG0010 and UNPIN2982CG0010) or (UNPIN1848CG0010) or (UNPIN2982CG0010) or (UNPIN0134CG0200 and UNPIN0123CG0060) | -
RXN-15124 | 2-aminoprop-2-enoate → 2-iminopropanoate | cytosol | - | - | -
RXN-15127 | 2-iminopropanoate + H2O → pyruvate + ammonium | cytosol | - | UNPIN0169CG0090 | -

Subsystem: glycine betaine degradation I